One subsystem of Gut microbiome atlas model msp_1252, a genome-scale metabolic model of unclassified RF39 Mollicutes (metagenomic species pangenome msp_1252): 3 reactions.
The model file names no subsystems; reactions are grouped by the subsystem or pathway that their identifiers have in BiGG, VMH, KEGG or MetaCyc, so a group may be only a fragment of its pathway.

1. Pyruvate:carbon-dioxide ligase (ADP-forming), EC 6.4.1.1
   ATP + Pyruvate + H2CO3 ⇌ ADP + Phosphate + Oxaloacetate + H+  (cytosol)

2. Succinate:CoA ligase (ADP-forming), EC 6.2.1.4, 6.2.1.5
   ATP + CoA + Succinate ⇌ ADP + Phosphate + Succinyl-CoA  (cytosol)

3. Isocitrate:NAD+ oxidoreductase (decarboxylating), EC 1.1.1.41, 1.1.1.286
   NAD + Isocitrate → NADH + CO2 + 2-Oxoglutarate  (cytosol)

Subsystem: Citrate cycle (TCA cycle)